MapMan bin: Polyamine metabolism > spermidine biosynthesis > spermine synthase
Species: Solanum lycopersicum
Database: MapMan bin assignment (PLAZA 5.0)
Identifier: 8.2.3
Parent bin: Polyamine metabolism > spermidine biosynthesis

Genes assigned to this bin (1):
- SPM1 (SPM1 protein)
